Bacterial chemotaxis - Caulobacter vibrioides NA1000
KEGG pathway ccs02030
Organism: Caulobacter vibrioides NA1000 (Prokaryotes > Bacteria > Alphaproteobacteria > Caulobacter)
Genes are placed on KEGG's reference pathway by orthology. The organism may not use every step.
Class: Cellular Processes > Cell motility

Chemotaxis is the process by which cells sense chemical gradients in their environment and then move towards more favorable conditions. In chemotaxis, events at the receptors control autophosphorylation of the CheA histidine kinase, and the phosphohistidine is the substrate for the response regulator CheY, which catalyzes the transfer of the phosphoryl group to a conserved aspartate. The resulting CheY-P can interact with the switch mechanism in the motor. This interaction causes a change in behavior, such as in direction or speed of rotation of flagella.

Interactions and regulation (reference wiring, genes placed by orthology)
* Key: -> activation, -| inhibition, => induced expression, =| repressed expression, --- binding, -+- dissociation, ..> indirect effect, -/- lost interaction, ... state change.
* cheAI/cheAII -> cheYI group (cheYI, cheY, CCNA_00446 [cheY], CCNA_00632 [cheY], CCNA_03585 [cheY]); cheBII/CCNA_00445 [cheB] (phosphorylation)
* cheBII/CCNA_00445 [cheB] -> CCNA_00064 [mcp] group (CCNA_00064 [mcp], CCNA_00348 [mcp], CCNA_00437 [mcp], CCNA_00439 [mcp], CCNA_00538 [mcp], CCNA_00629 [mcp], CCNA_01465 [mcp], CCNA_01727 [mcp], CCNA_02364 [mcp], CCNA_02402 [mcp], CCNA_02935 [mcp], CCNA_02940 [mcp], CCNA_03247 [mcp], CCNA_03459 [mcp]) (demethylation, inhibition)
* CCNA_00064 [mcp] group -> the complex of cheW group (cheW, CCNA_00443 [cheW], CCNA_00803 [cheW], CCNA_03120 [cheW]) + cheAI/cheAII
* cheYI group ..> the complex of fliN/CCNA_02257 [fliN] + fliM + fliG
* the complex of fliN/CCNA_02257 [fliN] + fliM + fliG ..> the complex of motA + CCNA_01644 [motB]
* cheD -> CCNA_00064 [mcp] group
* CCNA_00444 [cheR]/CCNA_00634 [cheR]/CCNA_03586 [cheR] -> CCNA_00064 [mcp] group (methylation, inhibition)
* fliN/CCNA_02257 [fliN] -| cheYI group (dephosphorylation)

Genes
* CCNA_00064: methyl-accepting chemotaxis protein [K03406]
* CCNA_00348: methyl-accepting chemotaxis protein [K03406]
* CCNA_00437: methyl-accepting chemotaxis protein [K03406]
* CCNA_00439: methyl-accepting chemotaxis protein [K03406]
* CCNA_00538: methyl-accepting chemotaxis protein [K03406]
* CCNA_00629: methyl-accepting chemotaxis protein [K03406]
* CCNA_01465: methyl-accepting chemotaxis protein [K03406]
* CCNA_01727: methyl-accepting chemotaxis protein [K03406]
* CCNA_02364: methyl-accepting chemotaxis protein [K03406]
* CCNA_02402: methyl-accepting chemotaxis protein [K03406]
* CCNA_02935: methyl-accepting chemotaxis protein [K03406]
* CCNA_02940: methyl-accepting chemotaxis protein [K03406]
* CCNA_03247: methyl-accepting chemotaxis protein [K03406]
* CCNA_03459: methyl-accepting chemotaxis protein [K03406]
* cheAI (CCNA_00442): chemotaxis histidine kinase protein cheAI [K03407; EC 2.7.13.3]
* cheAII (CCNA_00630): chemotaxis histidine kinase protein cheAII [K03407; EC 2.7.13.3]
* CCNA_00443: chemotaxis protein cheW [K03408]
* cheW (CCNA_00631): chemotaxis protein cheW [K03408]
* CCNA_00803: chemotaxis protein cheW [K03408]
* CCNA_03120: chemotaxis protein cheW [K03408]
* cheYI (CCNA_00441): chemotaxis receiver domain protein cheYI [K03413]
* CCNA_00446: chemotaxis receiver domain protein cheYII [K03413]
* cheY (CCNA_00628): chemotaxis protein cheY [K03413]
* CCNA_00632: chemotaxis receiver domain protein CheYII [K03413]
* CCNA_03585: chemotaxis receiver domain protein CheYIV [K03413]
* CCNA_00445: receiver domain-glutamate methylesterase cheBI [K03412; EC 3.1.1.61, 3.5.1.44]
* cheBII (CCNA_00633): receiver domain-glutamate methylesterase CheBII [K03412; EC 3.1.1.61, 3.5.1.44]
* cheD (CCNA_00447): chemotaxis protein cheD [K03411; EC 3.5.1.44]
* CCNA_00444: chemotaxis protein methyltransferase [K00575; EC 2.1.1.80]
* CCNA_00634: chemotaxis protein methyltransferase [K00575; EC 2.1.1.80]
* CCNA_03586: chemotaxis protein methyltransferase [K00575; EC 2.1.1.80]
* fliG (CCNA_00951): flagellar motor switch protein FliG [K02410]
* fliM (CCNA_02140): flagellar motor switch protein fliM [K02416]
* fliN (CCNA_00953): flagellar motor switch protein FliN [K02417]
* CCNA_02257: fliN family protein [K02417]
* motA (CCNA_00787): chemotaxis motA protein [K02556]
* CCNA_01644: chemotaxis motB protein [K02557]
